A KEGG organism pathway
Organism: Curtobacterium pomorum (Prokaryotes > Bacteria > Actinomycetota > Curtobacterium)
The steps and any description are KEGG's general ones. This genome's genes are matched to them by orthology.
Only part of this genome's gene assignments is listed here.

[Reactions]
* L-Xylulose <=> L-Lyxose (R01906, EC 5.3.1.-). Catalysed by L-rhamnose isomerase / sugar isomerase: rhaI (ACGH48_14295).
* L-Arabinose <=> L-Ribulose (R01761, EC 5.3.1.4). Catalysed by L-arabinose isomerase: araA (ACGH48_14595).

Name of this pathway: Pentose and glucuronate interconversions - Curtobacterium pomorum
KEGG pathway cpom00040
Class: Metabolism > Carbohydrate metabolism
